One subsystem of EMBL GEMs Leptospira wolbachii serovar Codice str CDC, a genome-scale metabolic model of Leptospira wolbachii serovar Codice str CDC: 20 reactions and 25 genes.
The model file names no subsystems; reactions are grouped by the subsystem or pathway that their identifiers have in BiGG, VMH, KEGG or MetaCyc, so a group may be only a fragment of its pathway.

reaction | equation | compartment | EC | gene rule | PMID
3-deoxy-D-arabino-heptulosonate 7-phosphate synthetase | D-Erythrose 4-phosphate + H2O + Phosphoenolpyruvate → 2-Dehydro-3-deoxy-D-arabino-heptonate 7-phosphate + Phosphate | cytosol | 2.5.1.54 | WP_015682169.1 | -
3-dehydroquinate synthase | 2-Dehydro-3-deoxy-D-arabino-heptonate 7-phosphate → 3-Dehydroquinate + Phosphate | cytosol | 4.2.3.4 | WP_015679572.1 | -
3-dehydroquinate dehydratase, irreversible | 3-Dehydroquinate → 3-Dehydroshikimate + H2O | cytosol | 4.2.1.10 | WP_015682348.1 | -
Shikimate dehydrogenase | 3-Dehydroshikimate + H+ + NADPH ⇌ NADP+ + Shikimate | cytosol | 1.1.1.282 | WP_015681282.1 | -
Shikimate kinase | ATP + Shikimate → ADP + H+ + Shikimate 5-phosphate | cytosol | 2.7.1.71 | WP_015682878.1 | -
3-phosphoshikimate 1-carboxyvinyltransferase | Phosphoenolpyruvate + Shikimate 5-phosphate ⇌ 5-O-(1-Carboxyvinyl)-3-phosphoshikimate + Phosphate | cytosol | 2.5.1.19 | WP_015679725.1 | -
Chorismate synthase | 5-O-(1-Carboxyvinyl)-3-phosphoshikimate → Chorismate + Phosphate | cytosol | 4.2.3.5 | WP_015682599.1 | -
Anthranilate synthase | Chorismate + L-Glutamine → Anthranilate + L-Glutamate + H+ + Pyruvate | cytosol | 4.1.3.27 | WP_015680899.1 or WP_015681366.1 or WP_015681624.1 or (WP_015680899.1 and WP_015681366.1) | -
Anthranilate phosphoribosyltransferase | Anthranilate + 5-Phospho-alpha-D-ribose 1-diphosphate → Diphosphate + N-(5-Phospho-D-ribosyl)anthranilate | cytosol | 2.4.2.18 | WP_015680899.1 or WP_015681624.1 | -
Phosphoribosylanthranilate isomerase (irreversible) | N-(5-Phospho-D-ribosyl)anthranilate → 1-(2-Carboxyphenylamino)-1-deoxy-D-ribulose 5-phosphate | cytosol | 5.3.1.24 | WP_015681205.1 | -
Indole-3-glycerol-phosphate synthase | 1-(2-Carboxyphenylamino)-1-deoxy-D-ribulose 5-phosphate + H+ → C'-(3-Indolyl)-glycerol 3-phosphate + CO2 + H2O | cytosol | 4.1.1.48 | WP_015681366.1 or WP_040506578.1 | -
Tryptophan synthase (indoleglycerol phosphate) | C'-(3-Indolyl)-glycerol 3-phosphate + L-Serine → Glyceraldehyde 3-phosphate + H2O + L-Tryptophan | cytosol | 4.2.1.20 | WP_015679581.1 and WP_015679659.1 | -
Tryptophan synthase (indoleglycerol phosphate) | C'-(3-Indolyl)-glycerol 3-phosphate → Glyceraldehyde 3-phosphate + Indole | cytosol | 4.2.1.20 | WP_015679659.1 | -
Tryptophan synthase (indole) | Indole + L-Serine → H2O + L-Tryptophan | cytosol | 4.2.1.20 | WP_015679581.1 | -
Phenylalanine transaminase | 2-Oxoglutarate + L-Phenylalanine ⇌ L-Glutamate + Phenylpyruvate | cytosol | 2.6.1.9 | WP_015679476.1 or WP_015681124.1 or WP_015681742.1 or WP_015681906.1 or WP_015682032.1 or WP_015682296.1 or WP_040506299.1 or WP_040506545.1 or WP_084597388.1 | -
Tyrosine transaminase | 2-Oxoglutarate + L-Tyrosine ⇌ 3-(4-Hydroxyphenyl)pyruvate + L-Glutamate | cytosol | 2.6.1.1, 2.6.1.5, 2.6.1.57 | WP_015679476.1 or WP_015681124.1 or WP_015681906.1 or WP_015682032.1 or WP_015682296.1 or WP_040506299.1 or WP_040506545.1 or WP_084597388.1 | -
Chorismate mutase | Chorismate → Prephenate | cytosol | 5.4.99.5 | WP_015680371.1 | -
Prephenate dehydrogenase | NAD+ + Prephenate → 3-(4-Hydroxyphenyl)pyruvate + CO2 + NADH | cytosol | 1.3.1.12 | WP_015679725.1 or WP_015680427.1 | -
Prephenate dehydratase | H+ + Prephenate → CO2 + H2O + Phenylpyruvate | cytosol | 4.2.1.91 | WP_015680371.1 | -
Indolepyruvate ferredoxin oxidoreductase | CoA + Indolepyruvate + Ferredoxin (oxidized form 4:2) ⇌ CO2 + H+ + Ferredoxin (reduced form 4:2) + S-2-(indol-3-yl)acetyl-CoA | cytosol | - | - | -

Genes: WP_015680899.1, WP_015681624.1, WP_015681366.1, WP_015680371.1, WP_015682599.1, WP_015682169.1, WP_015679572.1, WP_015682348.1, WP_040506578.1, WP_015679476.1, WP_015681124.1, WP_015681742.1, WP_015681906.1, WP_015682032.1, WP_015682296.1, WP_040506299.1, WP_040506545.1, WP_084597388.1, WP_015679725.1, WP_015680427.1, WP_015681205.1, WP_015681282.1, WP_015682878.1, WP_015679581.1, WP_015679659.1

Subsystem: Tyrosine, Tryptophan, and Phenylalanine Metabolism